# RNA biosynthesis > RNA polymerase II-dependent transcription > RNA polymerase-II assembly and nuclear import > assembly factor (RPAP3)

Organism: Schrenkiella parvula
Source: MapMan bin assignment (PLAZA 5.0)

Genes assigned to this bin (1):
- Sp2g06370

Identifier: 15.3.1.1
Parent bin: RNA biosynthesis > RNA polymerase II-dependent transcription > RNA polymerase-II assembly and nuclear import
